Organism: Oryza sativa ssp. japonica
Source: MapMan bin assignment (PLAZA 5.0)

Genes assigned to this bin (1):
- LOC4348957 (prefoldin subunit 5)

MapMan bin: Cytoskeleton organisation > actin and tubulin folding > Prefoldin co-chaperone complex > component PFD5
Identifier: 20.3.2.5
Parent bin: Cytoskeleton organisation > actin and tubulin folding > Prefoldin co-chaperone complex
